Lysine biosynthesis - Streptococcus gordonii
KEGG pathway sgo00300
Organism: Streptococcus gordonii (Prokaryotes > Bacteria > Bacilli > Streptococcus)
Projected from a reference pathway through KEGG orthologs, so not all of it need apply to this organism.
Class: Metabolism > Amino acid metabolism

Lysine biosynthesis, succinyl-DAP pathway, aspartate => lysine (module M00016, partly present):
1) L-Aspartate => 4-Phospho-L-aspartate. ATP + L-Aspartate <=> ADP + 4-Phospho-L-aspartate (R00480, EC 2.7.2.4). Catalysed by aspartate kinase: SGO_1701.
2) 4-Phospho-L-aspartate => L-Aspartate 4-semialdehyde. L-Aspartate 4-semialdehyde + Orthophosphate + NADP+ <=> 4-Phospho-L-aspartate + NADPH + H+ (R02291, EC 1.2.1.11). Catalysed by aspartate-semialdehyde dehydrogenase: asd (SGO_1206).
3) L-Aspartate 4-semialdehyde => (2S,4S)-4-Hydroxy-2,3,4,5-tetrahydrodipicolinate. L-Aspartate 4-semialdehyde + Pyruvate <=> (2S,4S)-4-Hydroxy-2,3,4,5-tetrahydrodipicolinate + H2O (R10147, EC 4.3.3.7). Catalysed by 4-hydroxy-tetrahydrodipicolinate synthase: dapA (SGO_1205).
4) (2S,4S)-4-Hydroxy-2,3,4,5-tetrahydrodipicolinate => 2,3,4,5-Tetrahydrodipicolinate. 2,3,4,5-Tetrahydrodipicolinate + NAD+ + H2O <=> (2S,4S)-4-Hydroxy-2,3,4,5-tetrahydrodipicolinate + NADH + H+ (R04198, EC 1.17.1.8). Catalysed by 4-hydroxy-tetrahydrodipicolinate reductase: dapB (SGO_1116). Alternatively: 2,3,4,5-Tetrahydrodipicolinate + NADP+ + H2O <=> (2S,4S)-4-Hydroxy-2,3,4,5-tetrahydrodipicolinate + NADPH + H+ (R04199, EC 1.17.1.8). Catalysed by 4-hydroxy-tetrahydrodipicolinate reductase: dapB.
5) 2,3,4,5-Tetrahydrodipicolinate => N-Succinyl-2-L-amino-6-oxoheptanedioate. Succinyl-CoA + 2,3,4,5-Tetrahydrodipicolinate + H2O <=> CoA + N-Succinyl-2-L-amino-6-oxoheptanedioate (R04365, EC 2.3.1.117). Catalysed by 2,3,4,5-tetrahydropyridine-2,6-dicarboxylate N-succinyltransferase: SGO_0158.
6) N-Succinyl-2-L-amino-6-oxoheptanedioate <=> N-Succinyl-LL-2,6-diaminoheptanedioate. N-Succinyl-LL-2,6-diaminoheptanedioate + 2-Oxoglutarate <=> N-Succinyl-2-L-amino-6-oxoheptanedioate + L-Glutamate (R04475, EC 2.6.1.17). Catalysed by acetylornithine/N-succinyldiaminopimelate aminotransferase: argD (SGO_1566).
7) N-Succinyl-LL-2,6-diaminoheptanedioate => LL-2,6-Diaminoheptanedioate. N-Succinyl-LL-2,6-diaminoheptanedioate + H2O <=> Succinate + LL-2,6-Diaminoheptanedioate (R02734, EC 3.5.1.18). Catalysed by succinyl-diaminopimelate desuccinylase: SGO_0459.
8) LL-2,6-Diaminoheptanedioate <=> meso-2,6-Diaminoheptanedioate. Reaction R02735. No gene is listed for this step.
9) meso-2,6-Diaminoheptanedioate => L-Lysine. meso-2,6-Diaminoheptanedioate <=> L-Lysine + CO2 (R00451, EC 4.1.1.20). Catalysed by diaminopimelate decarboxylase: lysA (SGO_1678).

Lysine biosynthesis, acetyl-DAP pathway, aspartate => lysine (module M00525, partly present):
1) L-Aspartate => 4-Phospho-L-aspartate. Reaction R00480 (SGO_1701), as in step 1 of module M00016.
2) 4-Phospho-L-aspartate => L-Aspartate 4-semialdehyde. Reaction R02291 (asd), as in step 2 of module M00016.
3) L-Aspartate 4-semialdehyde => (2S,4S)-4-Hydroxy-2,3,4,5-tetrahydrodipicolinate. Reaction R10147 (dapA), as in step 3 of module M00016.
4) (2S,4S)-4-Hydroxy-2,3,4,5-tetrahydrodipicolinate => 2,3,4,5-Tetrahydrodipicolinate. Reaction R04198 (dapB), as in step 4 of module M00016. Alternatively: Reaction R04199 (dapB), as in step 4 of module M00016.
5) 2,3,4,5-Tetrahydrodipicolinate => N-Acetyl-L-2-amino-6-oxopimelate. Reaction R04364. No gene is listed for this step.
6) N-Acetyl-L-2-amino-6-oxopimelate => N6-Acetyl-LL-2,6-diaminoheptanedioate. N6-Acetyl-LL-2,6-diaminoheptanedioate + 2-Oxoglutarate <=> N-Acetyl-L-2-amino-6-oxopimelate + L-Glutamate (R04467, EC 2.6.1.-). Catalysed by aminotransferase: aspB (SGO_0030).
7) N6-Acetyl-LL-2,6-diaminoheptanedioate <=> LL-2,6-Diaminoheptanedioate. N6-Acetyl-LL-2,6-diaminoheptanedioate + H2O <=> Acetate + LL-2,6-Diaminoheptanedioate (R02733, EC 3.5.1.47). Catalysed by N-acetyldiaminopimelate deacetylase: SGO_0159.
8) LL-2,6-Diaminoheptanedioate <=> meso-2,6-Diaminoheptanedioate. Reaction R02735. No gene is listed for this step.
9) meso-2,6-Diaminoheptanedioate => L-Lysine. Reaction R00451 (lysA), as in step 9 of module M00016.

Further reactions:
* UDP-N-acetylmuramoyl-L-alanyl-gamma-D-glutamyl-meso-2,6-diaminopimelate => UDP-N-acetylmuramoyl-L-alanyl-D-glutamyl-6-carboxy-L-lysyl-D-alanyl-D-alanine. ATP + UDP-N-acetylmuramoyl-L-alanyl-gamma-D-glutamyl-meso-2,6-diaminopimelate + D-Alanyl-D-alanine <=> ADP + Orthophosphate + UDP-N-acetylmuramoyl-L-alanyl-D-glutamyl-6-carboxy-L-lysyl-D-alanyl-D-alanine (R04617, EC 6.3.2.10). Catalysed by UDP-N-acetylmuramoyl-tripeptide--D-alanyl-D-alanine ligase: murF (SGO_1446).
* L-Homoserine <=> L-Aspartate 4-semialdehyde. L-Homoserine + NAD+ <=> L-Aspartate 4-semialdehyde + NADH + H+ (R01773, EC 1.1.1.3). Catalysed by homoserine dehydrogenase: hom (SGO_0801).
* L-Homoserine <=> L-Aspartate 4-semialdehyde. L-Homoserine + NADP+ <=> L-Aspartate 4-semialdehyde + NADPH + H+ (R01775, EC 1.1.1.3). Catalysed by homoserine dehydrogenase: hom.
